Organism: Nonomuraea maritima. Proteins placed by automatic annotation (unreviewed entries).

Member: purine-nucleoside phosphorylase (EC 2.4.2.1). Genes: SAMN05421874_15324 (A0A1G9S8S5)
  a purine D-ribonucleoside + phosphate = a purine nucleobase + alpha-D-ribose 1-phosphate [RHEA:19805]
Member: purine-nucleoside phosphorylase (EC 2.4.2.1). Genes: SAMN05421874_10664 (A0A1G9A6V5)
  a purine 2'-deoxy-D-ribonucleoside + phosphate = a purine nucleobase + 2-deoxy-alpha-D-ribose 1-phosphate [RHEA:36431]

Pathway: purine nucleoside salvage (purine metabolism) in Nonomuraea maritima.
